MapMan bin: Amino acid metabolism > biosynthesis > aspartate family > aspartate-derived amino acids > methionine > salvage pathway > methylthioadenosine nucleosidase (MTN)
Species: Calamus simplicifolius
Database: MapMan bin assignment (PLAZA 5.0)
Identifier: 4.1.2.2.6.4.1
Parent bin: Amino acid metabolism > biosynthesis > aspartate family > aspartate-derived amino acids > methionine > salvage pathway

Genes assigned to this bin (4):
CALSI_Maker00006475, CALSI_Maker00035588, CALSI_Maker00042596, CALSI_Maker00050911
